IMP biosynthesis via salvage pathway in Thermoanaerobacter brockii subsp. finnii Ako-1

Class: Purine metabolism. Proteins placed by automatic annotation (unreviewed entries).

Sub-pathway: IMP from hypoxanthine
Step 1 of 1: hypoxanthine phosphoribosyltransferase (EC 2.4.2.8). Genes: Thebr_0309 (E8UUI8)
  GMP + diphosphate = guanine + 5-phospho-alpha-D-ribose 1-diphosphate [RHEA:25424]
  IMP + diphosphate = hypoxanthine + 5-phospho-alpha-D-ribose 1-diphosphate [RHEA:17973]
